A KEGG organism pathway
Organism: Magallana angulata (Portugese oyster) (Eukaryotes > Animals > other Protostomes > Mollusks)
Genes are placed on KEGG's reference pathway by orthology. The organism may not use every step.

Reaction sequence 1:
1) (6Z,9Z,12Z,15Z,18Z,21Z)-Tetracosahexaenoyl-CoA => (2E,6Z,9Z,12Z,15Z,18Z,21Z)-Tetracosaheptaenoyl-CoA. (6Z,9Z,12Z,15Z,18Z,21Z)-Tetracosahexaenoyl-CoA + Oxygen <=> (2E,6Z,9Z,12Z,15Z,18Z,21Z)-Tetracosaheptaenoyl-CoA + Hydrogen peroxide (R07934, EC 1.3.3.6). Catalysed by acyl-CoA oxidase: 128161258, 128186820, 128157835, 128158920, 128159667.
2) (2E,6Z,9Z,12Z,15Z,18Z,21Z)-Tetracosaheptaenoyl-CoA => (3R,6Z,9Z,12Z,15Z,18Z,21Z)-3-Hydroxytetracosahexaenoyl-CoA. (3R,6Z,9Z,12Z,15Z,18Z,21Z)-3-Hydroxytetracosahexaenoyl-CoA <=> (2E,6Z,9Z,12Z,15Z,18Z,21Z)-Tetracosaheptaenoyl-CoA + H2O (R07935, EC 4.2.1.119). Catalysed by (3R)-3-hydroxyacyl-CoA dehydrogenase / 3a,7a,12a-trihydroxy-5b-cholest-24-enoyl-CoA hydratase / enoyl-CoA hydratase 2: 128175449.
3) (3R,6Z,9Z,12Z,15Z,18Z,21Z)-3-Hydroxytetracosahexaenoyl-CoA => (6Z,9Z,12Z,15Z,18Z,21Z)-3-Oxotetracosahexaenoyl-CoA. (3R,6Z,9Z,12Z,15Z,18Z,21Z)-3-Hydroxytetracosahexaenoyl-CoA + NAD+ <=> (6Z,9Z,12Z,15Z,18Z,21Z)-3-Oxotetracosahexaenoyl-CoA + NADH + H+ (R07936, EC 1.1.1.-). Catalysed by (3R)-3-hydroxyacyl-CoA dehydrogenase / 3a,7a,12a-trihydroxy-5b-cholest-24-enoyl-CoA hydratase / enoyl-CoA hydratase 2: 128175449.
4) (6Z,9Z,12Z,15Z,18Z,21Z)-3-Oxotetracosahexaenoyl-CoA => (4Z,7Z,10Z,13Z,16Z,19Z)-Docosahexaenoyl-CoA. (4Z,7Z,10Z,13Z,16Z,19Z)-Docosahexaenoyl-CoA + Acetyl-CoA <=> CoA + (6Z,9Z,12Z,15Z,18Z,21Z)-3-Oxotetracosahexaenoyl-CoA (R07937, EC 2.3.1.16, 2.3.1.176). Catalysed by acetyl-CoA acyltransferase 1: 128163986; sterol carrier protein 2: 128166175, 128167253.
5) New starting compound: (6Z,9Z,12Z,15Z,18Z)-Tetracosapentaenoyl-CoA => (2E,6Z,9Z,12Z,15Z,18Z)-Tetracosahexaenoyl-CoA. (6Z,9Z,12Z,15Z,18Z)-Tetracosapentaenoyl-CoA + Oxygen <=> (2E,6Z,9Z,12Z,15Z,18Z)-Tetracosahexaenoyl-CoA + Hydrogen peroxide (R07950, EC 1.3.3.6). Catalysed by acyl-CoA oxidase: 128161258, 128186820, 128157835, 128158920, 128159667.
6) (2E,6Z,9Z,12Z,15Z,18Z)-Tetracosahexaenoyl-CoA => (3R,6Z,9Z,12Z,15Z,18Z)-3-Hydroxytetracosapentaenoyl-CoA. (3R,6Z,9Z,12Z,15Z,18Z)-3-Hydroxytetracosapentaenoyl-CoA <=> (2E,6Z,9Z,12Z,15Z,18Z)-Tetracosahexaenoyl-CoA + H2O (R07951, EC 4.2.1.119). Catalysed by (3R)-3-hydroxyacyl-CoA dehydrogenase / 3a,7a,12a-trihydroxy-5b-cholest-24-enoyl-CoA hydratase / enoyl-CoA hydratase 2: 128175449.
7) (3R,6Z,9Z,12Z,15Z,18Z)-3-Hydroxytetracosapentaenoyl-CoA => (6Z,9Z,12Z,15Z,18Z)-3-Oxotetracosapentaenoyl-CoA. (3R,6Z,9Z,12Z,15Z,18Z)-3-Hydroxytetracosapentaenoyl-CoA + NAD+ <=> (6Z,9Z,12Z,15Z,18Z)-3-Oxotetracosapentaenoyl-CoA + NADH + H+ (R07952, EC 1.1.1.-). Catalysed by (3R)-3-hydroxyacyl-CoA dehydrogenase / 3a,7a,12a-trihydroxy-5b-cholest-24-enoyl-CoA hydratase / enoyl-CoA hydratase 2: 128175449.
8) (6Z,9Z,12Z,15Z,18Z)-3-Oxotetracosapentaenoyl-CoA => (4Z,7Z,10Z,13Z,16Z)-Docosapentaenoyl-CoA. (4Z,7Z,10Z,13Z,16Z)-Docosapentaenoyl-CoA + Acetyl-CoA <=> CoA + (6Z,9Z,12Z,15Z,18Z)-3-Oxotetracosapentaenoyl-CoA (R07953, EC 2.3.1.16, 2.3.1.176). Catalysed by acetyl-CoA acyltransferase 1: 128163986; sterol carrier protein 2: 128166175, 128167253.

Further reactions:
* (4Z,7Z,10Z,13Z,16Z,19Z)-Docosahexaenoyl-CoA => (4Z,7Z,10Z,13Z,16Z,19Z)-Docosahexaenoic acid. (4Z,7Z,10Z,13Z,16Z,19Z)-Docosahexaenoyl-CoA + H2O <=> CoA + (4Z,7Z,10Z,13Z,16Z,19Z)-Docosahexaenoic acid (R08180, EC 3.1.2.2). Catalysed by acyl-coenzyme A thioesterase 1/2/4: 128175586.
* Palmitoyl-CoA => Hexadecanoic acid. Palmitoyl-CoA + H2O <=> CoA + Hexadecanoic acid (R01274, EC 3.1.2.2). Catalysed by acyl-coenzyme A thioesterase 1/2/4: 128175586.
* Palmitoyl-CoA => 3-Oxostearoyl-CoA + CO2 + CoA. Malonyl-CoA + Palmitoyl-CoA <=> 3-Oxostearoyl-CoA + CoA + CO2 (R07758, EC 2.3.1.199). Catalysed by elongation of very long chain fatty acids protein 6: 128166862.
* 3-Hydroxyoctadecanoyl-CoA => (2E)-Octadecenoyl-CoA. 3-Hydroxyoctadecanoyl-CoA <=> (2E)-Octadecenoyl-CoA + H2O (R07760, EC 4.2.1.134). Catalysed by very-long-chain (3R)-3-hydroxyacyl-CoA dehydratase: 128176380, 128163936.
* NADPH + H+ + (2E)-Octadecenoyl-CoA => Stearoyl-CoA. (2E)-Octadecenoyl-CoA + NADPH + H+ <=> Stearoyl-CoA + NADP+ (R07761, EC 1.3.1.93). Catalysed by very-long-chain enoyl-CoA reductase: 128168371.
* Stearoyl-CoA => Oleoyl-CoA. Stearoyl-CoA + 2 Ferrocytochrome b5 + Oxygen + 2 H+ <=> Oleoyl-CoA + 2 Ferricytochrome b5 + 2 H2O (R02222, EC 1.14.19.1). Catalysed by stearoyl-CoA desaturase (Delta-9 desaturase): 128165822, 128168260.
* Oleoyl-CoA => (9Z)-Octadecenoic acid. Oleoyl-CoA + H2O <=> CoA + (9Z)-Octadecenoic acid (R08176, EC 3.1.2.2). Catalysed by acyl-coenzyme A thioesterase 1/2/4: 128175586.
* Linoleoyl-CoA => gamma-Linolenoyl-CoA. Linoleoyl-CoA + 2 Ferrocytochrome b5 + Oxygen + 2 H+ <=> gamma-Linolenoyl-CoA + 2 Ferricytochrome b5 + 2 H2O (R03814, EC 1.14.19.3). Catalysed by acyl-CoA 6-desaturase (Delta-6 desaturase): 128193262, 128156737.
* gamma-Linolenoyl-CoA => (6Z,9Z,12Z)-Octadecatrienoic acid. gamma-Linolenoyl-CoA + H2O <=> CoA + (6Z,9Z,12Z)-Octadecatrienoic acid (R08181, EC 3.1.2.2). Catalysed by acyl-coenzyme A thioesterase 1/2/4: 128175586.
* Linoleoyl-CoA => Linoleate. Linoleoyl-CoA + H2O <=> CoA + Linoleate (R08177, EC 3.1.2.2). Catalysed by acyl-coenzyme A thioesterase 1/2/4: 128175586.
* (9Z,12Z,15Z)-Octadecatrienoyl-CoA => (6Z,9Z,12Z,15Z)-Octadecatetraenoyl-CoA. (9Z,12Z,15Z)-Octadecatrienoyl-CoA + 2 Ferrocytochrome b5 + Oxygen + 2 H+ <=> (6Z,9Z,12Z,15Z)-Octadecatetraenoyl-CoA + 2 Ferricytochrome b5 + 2 H2O (R07933, EC 1.14.19.3). Catalysed by acyl-CoA 6-desaturase (Delta-6 desaturase): 128193262, 128156737.
* (9Z,12Z,15Z)-Octadecatrienoyl-CoA => (9Z,12Z,15Z)-Octadecatrienoic acid. (9Z,12Z,15Z)-Octadecatrienoyl-CoA + H2O <=> CoA + (9Z,12Z,15Z)-Octadecatrienoic acid (R08178, EC 3.1.2.2). Catalysed by acyl-coenzyme A thioesterase 1/2/4: 128175586.
* Oleoyl-CoA => (6Z,9Z)-Octadecadienoyl-CoA. Oleoyl-CoA + 2 Ferrocytochrome b5 + Oxygen + 2 H+ <=> (6Z,9Z)-Octadecadienoyl-CoA + 2 Ferricytochrome b5 + 2 H2O (R12167, EC 1.14.19.3). Catalysed by acyl-CoA 6-desaturase (Delta-6 desaturase): 128193262, 128156737.
* Stearoyl-CoA => Octadecanoic acid. Stearoyl-CoA + H2O <=> CoA + Octadecanoic acid (R08174, EC 3.1.2.2). Catalysed by acyl-coenzyme A thioesterase 1/2/4: 128175586.
* Eicosanoyl-CoA => Icosanoic acid. Eicosanoyl-CoA + H2O <=> CoA + Icosanoic acid (R08175, EC 3.1.2.2). Catalysed by acyl-coenzyme A thioesterase 1/2/4: 128175586.
* (9Z,12Z,15Z,18Z,21Z)-Tetracosapentaenoyl-CoA => (6Z,9Z,12Z,15Z,18Z,21Z)-Tetracosahexaenoyl-CoA. (9Z,12Z,15Z,18Z,21Z)-Tetracosapentaenoyl-CoA + 2 Ferrocytochrome b5 + Oxygen + 2 H+ <=> (6Z,9Z,12Z,15Z,18Z,21Z)-Tetracosahexaenoyl-CoA + 2 Ferricytochrome b5 + 2 H2O (R11110, EC 1.14.19.3). Catalysed by acyl-CoA 6-desaturase (Delta-6 desaturase): 128193262, 128156737.
* (9Z,12Z,15Z,18Z)-Tetracosatetraenoyl-CoA => (6Z,9Z,12Z,15Z,18Z)-Tetracosapentaenoyl-CoA. (9Z,12Z,15Z,18Z)-Tetracosatetraenoyl-CoA + 2 Ferrocytochrome b5 + Oxygen + 2 H+ <=> (6Z,9Z,12Z,15Z,18Z)-Tetracosapentaenoyl-CoA + 2 Ferricytochrome b5 + 2 H2O (R11111, EC 1.14.19.3). Catalysed by acyl-CoA 6-desaturase (Delta-6 desaturase): 128193262, 128156737.
* Icosenoyl-CoA => (8Z,11Z)-Icosadienoyl-CoA. Icosenoyl-CoA + 2 Ferrocytochrome b5 + Oxygen + 2 H+ <=> (8Z,11Z)-Icosadienoyl-CoA + 2 Ferricytochrome b5 + 2 H2O (R12168, EC 1.14.19.3). Catalysed by acyl-CoA 6-desaturase (Delta-6 desaturase): 128193262, 128156737.
* (11Z,14Z,17Z)-Icosatrienoyl-CoA => (8Z,11Z,14Z,17Z)-Icosatetraenoyl-CoA. (11Z,14Z,17Z)-Icosatrienoyl-CoA + 2 Ferrocytochrome b5 + Oxygen + 2 H+ <=> (8Z,11Z,14Z,17Z)-Icosatetraenoyl-CoA + 2 Ferricytochrome b5 + 2 H2O (R12170, EC 1.14.19.3). Catalysed by acyl-CoA 6-desaturase (Delta-6 desaturase): 128193262, 128156737.
* (5Z,8Z,11Z,14Z,17Z)-Icosapentaenoyl-CoA => (5Z,8Z,11Z,14Z,17Z)-Icosapentaenoic acid. (5Z,8Z,11Z,14Z,17Z)-Icosapentaenoyl-CoA + H2O <=> CoA + (5Z,8Z,11Z,14Z,17Z)-Icosapentaenoic acid (R08179, EC 3.1.2.2). Catalysed by acyl-coenzyme A thioesterase 1/2/4: 128175586.
* (11Z,14Z)-Icosadienoyl-CoA => 8,11,14-Eicosatrienoyl-CoA. (11Z,14Z)-Icosadienoyl-CoA + 2 Ferrocytochrome b5 + Oxygen + 2 H+ <=> 8,11,14-Eicosatrienoyl-CoA + 2 Ferricytochrome b5 + 2 H2O (R12171, EC 1.14.19.3). Catalysed by acyl-CoA 6-desaturase (Delta-6 desaturase): 128193262, 128156737.
* 8,11,14-Eicosatrienoyl-CoA => Dihomo-gamma-linolenate. 8,11,14-Eicosatrienoyl-CoA + H2O <=> CoA + Dihomo-gamma-linolenate (R08182, EC 3.1.2.2). Catalysed by acyl-coenzyme A thioesterase 1/2/4: 128175586.
* Arachidonyl-CoA => Arachidonate. Arachidonyl-CoA + H2O <=> CoA + Arachidonate (R08183, EC 3.1.2.2). Catalysed by acyl-coenzyme A thioesterase 1/2/4: 128175586.
* Palmitoyl-CoA => Sapienoyl-CoA. Palmitoyl-CoA + 2 Ferrocytochrome b5 + Oxygen + 2 H+ <=> Sapienoyl-CoA + 2 Ferricytochrome b5 + 2 H2O (R12172, EC 1.14.19.3). Catalysed by acyl-CoA 6-desaturase (Delta-6 desaturase): 128193262, 128156737.
* Palmitoyl-CoA => Palmitoleoyl-CoA. Palmitoyl-CoA + 2 Ferrocytochrome b5 + Oxygen + 2 H+ <=> Palmitoleoyl-CoA + 2 Ferricytochrome b5 + 2 H2O (R12173, EC 1.14.19.1). Catalysed by stearoyl-CoA desaturase (Delta-9 desaturase): 128165822, 128168260.

Other genes on the map:
* 128164944: elongation of very long chain fatty acids protein 2-like isoform X1 [K10205; EC 2.3.1.199]
* 128164449: elongation of very long chain fatty acids protein-like [K10249; EC 2.3.1.199]
* 128164450: elongation of very long chain fatty acids protein AAEL008004-like [K10249; EC 2.3.1.199]
* 128168310: elongation of very long chain fatty acids protein 4-like [K10249; EC 2.3.1.199]
* 128170197: elongation of very long chain fatty acids protein 4-like isoform X1 [K10249; EC 2.3.1.199]
* 128170243: elongation of very long chain fatty acids protein 4-like [K10249; EC 2.3.1.199]
* 128175154: elongation of very long chain fatty acids protein 4-like isoform X1 [K10249; EC 2.3.1.199]
* 128167858: elongation of very long chain fatty acids protein 5-like isoform X1 [K10244; EC 2.3.1.199]
* 128167278: elongation of very long chain fatty acids protein 7-like [K10250; EC 2.3.1.199]
* 128163038: acyl-coenzyme A thioesterase 1-like [K00659; EC 2.3.1.65, 3.1.2.27, 3.1.2.2]
* 128175585: acyl-coenzyme A amino acid N-acyltransferase 2-like isoform X1 [K00659; EC 2.3.1.65, 3.1.2.27, 3.1.2.2]

This pathway is Biosynthesis of unsaturated fatty acids - Magallana angulata (Portugese oyster).
KEGG pathway canu01040
Class: Metabolism > Lipid metabolism

Modules complete in this genome:
* beta-Oxidation, peroxisome, VLCFA (M00861)
